One subsystem of EMBL GEMs Microbacterium mangrovi MUSC 115, a genome-scale metabolic model of Microbacterium mangrovi MUSC 115: 9 reactions and 9 genes.
The model file names no subsystems; reactions are grouped by the subsystem or pathway that their identifiers have in BiGG, VMH, KEGG or MetaCyc, so a group may be only a fragment of its pathway.

1. 4 hydroxybenzoate NADPHoxygen oxidoreductase  3 hydroxylating, EC 1.14.13.33
   4-Hydroxybenzoate + H+ + NADPH + O2 -> H2O + NADP+ + 3,4-Dihydroxybenzoate  (cytosol)
   Genes: WP_039403795.1

2. Protocatechuate 3 4 dioxygenase, EC 1.13.11.3
   O2 + 3,4-Dihydroxybenzoate -> 2 H+ + Cis,cis-Butadiene-1,2,4-tricarboxylate  (cytosol)
   Genes: WP_039403765.1 and WP_039403768.1

3. MUCCY kt, EC 5.5.1.2
   H+ + Cis,cis-Butadiene-1,2,4-tricarboxylate -> 4-Carboxymuconolactone  (cytosol)
   Genes: WP_052227065.1

4. 4CMLCL kt, EC 4.1.1.44
   H+ + 4-Carboxymuconolactone -> CO2 + 5-Oxo-4,5-dihydrofuran-2-acetate  (cytosol)
   Genes: WP_039403773.1

5. 3-oxoadipate enol-lactone hydrolase, EC 3.1.1.24
   H2O + 5-Oxo-4,5-dihydrofuran-2-acetate -> H+ + 3-Oxoadipate  (cytosol)
   Genes: WP_039403770.1

6. 3-oxoadipate CoA-transferase, EC 2.8.3.6
   Succinyl-CoA + 3-Oxoadipate -> 3-Oxoadipyl-CoA + Succinate  (cytosol)
   Genes: WP_039403776.1 and WP_039403779.1

7. Benzoate 1,2-dioxygenase, EC 1.14.12.10
   H+ + NADH + O2 + Benzoate -> NAD+ + Cis-1,2-Dihydroxycyclohexa-3,5-diene-1-carboxylate  (cytosol)

8. 1,2-dihydrodihydroxybenzoate dehydrogenase, EC 1.3.1.25
   NAD+ + Cis-1,2-Dihydroxycyclohexa-3,5-diene-1-carboxylate -> CO2 + NADH + Catechol  (cytosol)

9. Dehydroshikimate dehydratase, EC 4.2.1.118
   3-Dehydroshikimate -> H2O + 3,4-Dihydroxybenzoate  (cytosol)
   Genes: WP_039396826.1

Genes: WP_039403776.1, WP_039403779.1, WP_039403773.1, WP_039403795.1, WP_039396826.1, WP_052227065.1, WP_039403770.1, WP_039403765.1, WP_039403768.1

Subsystem: Aromatic Compounds Degradation, B Ketoadipate pathway